Organism: Actinopolyspora biskrensis. Proteins placed by automatic annotation (unreviewed entries).

Other members. Genes: FHR84_004336 (A0A852ZG17)

Pathway: hopanoid biosynthesis (secondary metabolite biosynthesis) in Actinopolyspora biskrensis.
